SHC3: predicted functional interactions
Reactome functional interaction network. Organism: Homo sapiens.

SHC3 has a predicted functional interaction (classifier score) with ALK (0.94), APP (0.91), ERBB3 (0.93), KIT (0.96), SHC4 (0.94).